Histidine metabolism in Aequorivita viscosa CGMCC 1 11023
Subsystem of EMBL GEMs Aequorivita viscosa CGMCC 1 11023, a genome-scale metabolic model of Aequorivita viscosa CGMCC 1 11023. It holds 5 reactions and 5 genes.
The model file names no subsystems; reactions are grouped by the subsystem or pathway that their identifiers have in BiGG, VMH, KEGG or MetaCyc, so a group may be only a fragment of its pathway.

reaction | equation | compartment | EC | gene rule | PMID
Histidase r | L-Histidine → Ammonium + Urocanate | cytosol | 4.3.1.3 | WP_073216699.1 | -
Urocanase | H2O + Urocanate → 4-Imidazolone-5-propanoate | cytosol | 4.2.1.49 | WP_073220435.1 | -
Imidazolonepropionase | H2O + 4-Imidazolone-5-propanoate → H+ + N-Formimidoyl-L-glutamate | cytosol | 3.5.2.7 | WP_073221470.1 | -
Formimidoylglutamase | H+ + H2O + N-Formimidoyl-L-glutamate → L-Glutamate + Formamide | cytosol | 3.5.3.8 | WP_073221473.1 | -
Phosphoribosylpyrophosphate synthetase | ATP + Alpha-D-Ribose 5-phosphate ⇌ AMP + H+ + 5-Phospho-alpha-D-ribose 1-diphosphate | cytosol | 2.7.6.1 | WP_073217778.1 | -

Genes: WP_073221473.1, WP_073216699.1, WP_073221470.1, WP_073217778.1, WP_073220435.1